A KEGG organism pathway
Organism: Hydrogenobacter thermophilus (Prokaryotes > Bacteria > Aquificota > Hydrogenobacter)
The steps and any description are KEGG's general ones. This genome's genes are matched to them by orthology.

Reactions
* L-Leucine <=> 4-Methyl-2-oxopentanoate. L-Leucine + 2-Oxoglutarate <=> 4-Methyl-2-oxopentanoate + L-Glutamate (R01090, EC 2.6.1.42). Catalysed by branched-chain amino acid aminotransferase: Hydth_0233.
* Enzyme N6-(dihydrolipoyl)lysine => Enzyme N6-(lipoyl)lysine. Enzyme N6-(dihydrolipoyl)lysine + NAD+ <=> Enzyme N6-(lipoyl)lysine + NADH + H+ (R07618, EC 1.8.1.4). Catalysed by dihydrolipoyl dehydrogenase: Hydth_1201, Hydth_1484.
* (S)-3-Hydroxyisobutyrate <=> (S)-Methylmalonate semialdehyde. (S)-3-Hydroxyisobutyrate + NAD+ <=> (S)-Methylmalonate semialdehyde + NADH + H+ (R05066, EC 1.1.1.31). Catalysed by 3-hydroxyisobutyrate dehydrogenase: Hydth_0466.
* L-Valine <=> 3-Methyl-2-oxobutanoic acid. L-Valine + 2-Oxoglutarate <=> 3-Methyl-2-oxobutanoic acid + L-Glutamate (R01214, EC 2.6.1.42). Catalysed by branched-chain amino acid aminotransferase: Hydth_0233.
* L-Isoleucine <=> (S)-3-Methyl-2-oxopentanoic acid. L-Isoleucine + 2-Oxoglutarate <=> (S)-3-Methyl-2-oxopentanoic acid + L-Glutamate (R02199, EC 2.6.1.42). Catalysed by branched-chain amino acid aminotransferase: Hydth_0233.

The pathway described above: Valine, leucine and isoleucine degradation - Hydrogenobacter thermophilus
KEGG pathway hte00280
Class: Metabolism > Amino acid metabolism
